2-deoxy-D-ribose 1-phosphate degradation in Acidaminobacter hydrogenoformans DSM 2784

Class: Carbohydrate degradation. Proteins placed by automatic annotation (unreviewed entries).

Sub-pathway: D-glyceraldehyde 3-phosphate and acetaldehyde from 2-deoxy-alpha-D-ribose 1-phosphate
Step 2 of 2: deoxyribose-phosphate aldolase (EC 4.1.2.4). Genes: deoC (SAMN03080599_00553, A0A1G5RSK2)
  2-deoxy-D-ribose 5-phosphate = D-glyceraldehyde 3-phosphate + acetaldehyde [RHEA:12821]
